Organism: Hydatigera taeniaeformis. Proteins placed by automatic annotation (unreviewed entries).

Member: purine-nucleoside phosphorylase (EC 2.4.2.1). Genes: TTAC_LOCUS9843 (A0A0R3X8I3)
  guanosine + phosphate = alpha-D-ribose 1-phosphate + guanine [RHEA:13233]
  inosine + phosphate = alpha-D-ribose 1-phosphate + hypoxanthine [RHEA:27646]
  2'-deoxyguanosine + phosphate = 2-deoxy-alpha-D-ribose 1-phosphate + guanine [RHEA:27738]
  2'-deoxyinosine + phosphate = 2-deoxy-alpha-D-ribose 1-phosphate + hypoxanthine [RHEA:27750]
Member: purine-nucleoside phosphorylase (EC 2.4.2.1). Genes: TTAC_LOCUS7190 (A0A0R3X1U2)
  guanosine + phosphate = alpha-D-ribose 1-phosphate + guanine [RHEA:13233]
  inosine + phosphate = alpha-D-ribose 1-phosphate + hypoxanthine [RHEA:27646]
  2'-deoxyinosine + phosphate = 2-deoxy-alpha-D-ribose 1-phosphate + hypoxanthine [RHEA:27750]
  2'-deoxyguanosine + phosphate = 2-deoxy-alpha-D-ribose 1-phosphate + guanine [RHEA:27738]
Member: purine-nucleoside phosphorylase (EC 2.4.2.1). Genes: TTAC_LOCUS8894 (A0A0R3X5Z2)
  a purine D-ribonucleoside + phosphate = a purine nucleobase + alpha-D-ribose 1-phosphate [RHEA:19805]
Member: purine-nucleoside phosphorylase (EC 2.4.2.1). Genes: TTAC_LOCUS1943 (A0A0R3WMG8), TTAC_LOCUS7188 (A0A0R3X1U0), TTAC_LOCUS7189 (A0A0R3X1U1)
  inosine + phosphate = alpha-D-ribose 1-phosphate + hypoxanthine [RHEA:27646]
  guanosine + phosphate = alpha-D-ribose 1-phosphate + guanine [RHEA:13233]
  2'-deoxyguanosine + phosphate = 2-deoxy-alpha-D-ribose 1-phosphate + guanine [RHEA:27738]
  2'-deoxyinosine + phosphate = 2-deoxy-alpha-D-ribose 1-phosphate + hypoxanthine [RHEA:27750]
Member: purine-nucleoside phosphorylase (EC 2.4.2.1). Genes: TTAC_LOCUS9033 (A0A3P7HGQ2)
  inosine + phosphate = alpha-D-ribose 1-phosphate + hypoxanthine [RHEA:27646]
  guanosine + phosphate = alpha-D-ribose 1-phosphate + guanine [RHEA:13233]
  2'-deoxyinosine + phosphate = 2-deoxy-alpha-D-ribose 1-phosphate + hypoxanthine [RHEA:27750]
  2'-deoxyguanosine + phosphate = 2-deoxy-alpha-D-ribose 1-phosphate + guanine [RHEA:27738]

Pathway: purine nucleoside salvage (purine metabolism) in Hydatigera taeniaeformis.
